pAo_NRRL_3483 (panAsp-GEM): Glutamate and glutamine metabolism
Organism: Aspergillus oryzae
17 reactions and 25 genes.

1. Succinate-semialdehyde dehydrogenase, EC 1.2.1.16
   H2O + NAD(+) + succinate semialdehyde => NADH + succinate  (cytoplasm)
   Genes: cluster_1866 or cluster_3598

2. Glutaminyl-tRNA synthetase, EC 6.1.1.18
   ATP + L-glutamine + transfer RNA => AMP + L-glutaminyl-tRNA(Gln) + diphosphate  (mitochondrion)
   Genes: cluster_4941

3. Glutamate decarboxylase, EC 4.1.1.15
   L-glutamate => CO2 + gamma-aminobutyrate  (cytoplasm)
   Genes: cluster_1591 or cluster_1815 or cluster_3238 or cluster_6498

4. Succinate-semialdehyde dehydrogenase, EC 1.2.1.16
   succinate semialdehyde + NADP(+) + H2O => NADPH + succinate  (cytoplasm)
   Genes: cluster_1866 or cluster_3598

5. NADPH-dependent glutamate synthase, EC 1.4.1.13
   2-oxoglutarate + L-glutamine + NADPH => 2 L-glutamate + NADP(+)  (cytoplasm)
   Genes: cluster_228

6. Glutamate dehydrogenase, EC 1.4.1.4
   L-glutamate + H2O + NADP(+) <=> 2-oxoglutarate + NADPH + NH3  (cytoplasm)
   Genes: cluster_9170 or cluster_9240

7. NAD-dependent glutamate dehydrogenase, EC 1.4.1.2
   L-glutamate + NAD(+) + H2O <=> 2-oxoglutarate + NADH + NH3  (cytoplasm)
   Genes: cluster_1721

8. Glutamine synthetase, EC 6.3.1.2
   ATP + L-glutamate + NH3 => ADP + L-glutamine + phosphate  (cytoplasm)
   Genes: cluster_2814 or cluster_4212 or cluster_6070

9. Glutaminase, EC 3.5.1.2
   L-glutamine + H2O => L-glutamate + NH3  (cytoplasm)
   Genes: cluster_2597 or cluster_3707 or cluster_815

10. Glutamyl-tRNA synthetase, EC 6.1.1.17
   ATP + L-glutamate + transfer RNA => AMP + L-glutamyl-tRNA(Glu) + diphosphate  (cytoplasm)
   Genes: cluster_4488

11. Glucosamine-fructose-6-phosphate aminotransferase, EC 2.6.1.16
   beta-D-fructofuranose 6-phosphate + L-glutamine => D-glucosamine 6-phosphate + L-glutamate  (cytoplasm)
   Genes: cluster_1995

12. Glucosamine-phosphate N-acetyltransferase, EC 2.3.1.4
   acetyl-CoA + D-glucosamine 6-phosphate <=> CoA + N-acetyl-D-glucosamine 6-phosphate  (cytoplasm)
   Genes: cluster_16780 or cluster_2805

13. N-acetylglucosamine-phosphate mutase, EC 5.4.2.3
   N-acetyl-D-glucosamine 6-phosphate <=> N-acetyl-D-glucosamine 1-phosphate  (cytoplasm)
   Genes: cluster_6707

14. Glutaminyl-tRNA synthetase, EC 6.1.1.18
   ATP + L-glutamine + transfer RNA => AMP + L-glutaminyl-tRNA(Gln) + diphosphate  (cytoplasm)
   Genes: cluster_5173

15. NAD-dependent glutamate dehydrogenase, EC 1.4.1.2
   L-glutamate + NAD(+) + H2O <=> 2-oxoglutarate + NADH + NH3  (mitochondrion)
   Genes: cluster_1721

16. 4-aminobutyrate aminotransferase, EC 2.6.1.19
   2-oxoglutarate + gamma-aminobutyrate => L-glutamate + succinate semialdehyde  (mitochondrion)
   Genes: cluster_8277

17. Glutamyl-tRNA synthetase, EC 6.1.1.17
   ATP + L-glutamate + transfer RNA => AMP + L-glutamyl-tRNA(Glu) + diphosphate  (mitochondrion)
   Genes: cluster_5667